A KEGG organism pathway
Organism: Lacticaseibacillus rhamnosus GG (Prokaryotes > Bacteria > Bacilli > Lacticaseibacillus)
Projected from a reference pathway through KEGG orthologs, so not all of it need apply to this organism.

Interactions and regulation (reference wiring, genes placed by orthology)
- Key: -> activation, -| inhibition, => induced expression, =| repressed expression, --- binding, -+- dissociation, ..> indirect effect, -/- lost interaction, ... state change.
- Orthophosphate is linked to the complex of LRHM_0866 [pstB]/LRHM_0867 [pstB] + LRHM_0865 [pstA] + LRHM_0864 [pstC] + LRHM_0863 [pstS]/LRHM_1240 [pstS] (relation type not given)
- L-Glutamine is linked to the complex of LRHM_2751 [glnQ] + LRHM_2752 [glnH]/LRHM_2753 [glnH] (relation type not given)
- Taurine is linked to the complex of LRHM_0172 [tauB] + LRHM_0174 [tauC] + LRHM_0173 [tauA] (relation type not given)
- Alkanesulfonate is linked to the complex of LRHM_2349 [ssuB] + LRHM_2350 [ssuC] + LRHM_2346 [ssuA] (relation type not given)
- L-Aspartate/L-Glutamate/L-Glutamine is linked to the complex of LRHM_1931 [peb1A] + LRHM_1929 [peb1B]/LRHM_1930 [peb1B] + LRHM_1932 [peb1C] (relation type not given)
- Lipo-oligosaccharide is linked to the complex of LRHM_2519 [nodI] + LRHM_2518 [nodJ] (relation type not given)
- Spermidine/Putrescine is linked to the complex of LRHM_0926 [potA] + LRHM_0927 [potB] + LRHM_0928 [potC] + LRHM_0929 [potD] (relation type not given)
- L-Cystine is linked to the complex of LRHM_0552 [tcyB] + LRHM_0551 [tcyA] (relation type not given)
- L-Cystine is linked to the complex of LRHM_0462 [tcyN] + LRHM_0464 [tcyM] + LRHM_0465 [tcyL] + LRHM_0463 [tcyK] (relation type not given)
- Bacitracin is linked to the complex of LRHM_1732 [bceA] + LRHM_1731 [bceB] (relation type not given)
- L-Arginine/L-Lysine/L-Histidine is linked to the complex of LRHM_1300 [artQ]/LRHM_2709 [artQ] + LRHM_1301 [artR] (relation type not given)
- Maltose/Maltodextrin is linked to LRHM_0911 [msmX] (relation type not given)
- Betaine/Choline/L-Proline is linked to the complex of LRHM_2065 [proV] + LRHM_2064 [proW] + LRHM_2063 [proX] (relation type not given)
- Betaine/Choline/L-Proline is linked to the complex of LRHM_0078 [opuA]/LRHM_2512 [opuA] + LRHM_0075 [opuBD]/LRHM_0077 [opuBD] + LRHM_0076 [opuC]/LRHM_2513 [opuC] (relation type not given)
- Galactose oligosaccharide/Cyclomaltodextrin/Maltodextrin is linked to LRHM_0911 [msmX] (relation type not given)
- L-Lysine is linked to the complex of LRHM_2741 [lysY] + LRHM_2740 [lysX1] (relation type not given)
- L-Valine/L-Leucine/L-Isoleucine is linked to the complex of LRHM_0304 [livF] + LRHM_0303 [livG] + LRHM_0302 [livM] + LRHM_0301 [livH] + LRHM_0300 [livK] (relation type not given)
- Bacitracin is linked to the complex of LRHM_1371 [braD] + LRHM_1370 [braE] (relation type not given)
- Melibiose/Raffinose/Isomaltotriose is linked to LRHM_0911 [msmX] (relation type not given)
- Mannitol/D-Sorbitol is linked to LRHM_0911 [msmX] (relation type not given)
- D-Methionine is linked to the complex of LRHM_1144 [metN] + LRHM_1145 [metI] + LRHM_0483 [metQ] group (LRHM_0483 [metQ], LRHM_1142 [metQ], LRHM_1143 [metQ], LRHM_2818 [metQ]) (relation type not given)
- Sucrose/Maltose/alpha,alpha-Trehalose is linked to LRHM_0911 [msmX] (relation type not given)
- Oligopeptide is linked to the complex of LRHM_1863 [oppF]/LRHM_1983 [oppF] + LRHM_1864 [oppD]/LRHM_1984 [oppD] + LRHM_1866 [oppC]/LRHM_1985 [oppC] + LRHM_1867 [oppB]/LRHM_1986 [oppB] + LRHM_0201 [oppA] group (LRHM_0201 [oppA], LRHM_0346 [oppA], LRHM_1170 [oppA], LRHM_1868 [oppA], LRHM_1987 [oppA], LRHM_2695 [oppA]) (relation type not given)
- Cellobiose is linked to LRHM_0911 [msmX] (relation type not given)
- alpha-1,5-L-Arabinobiose/alpha-1,5-L-Arabinotriose/alpha-1,5-L-Arabinotetraose is linked to LRHM_0911 [msmX] (relation type not given)
- Chitobiose is linked to LRHM_0911 [msmX] (relation type not given)
- Manganese is linked to the complex of LRHM_2332 [mntA] + LRHM_2331 [mntB] + LRHM_2330 [mntC] (relation type not given)
- D-Glucose/D-Mannose is linked to LRHM_0911 [msmX] (relation type not given)
- Biotin is linked to LRHM_2137 [bioY] (relation type not given)
- Biotin is linked to the complex of LRHM_0353 [ecfT]/LRHM_0417 [ecfT]/LRHM_2365 [ecfT] + LRHM_2367 [ecfA1] + LRHM_2137 [bioY] + LRHM_2366 [ecfA2] (relation type not given)
- sn-Glycerol 3-phosphate is linked to the complex of LRHM_2665 [ugpC] + LRHM_2663 [ugpE] + LRHM_2664 [ugpA] + LRHM_2662 [ugpB] (relation type not given)

Genes
- LRHM_0173: taurine ABC transporter substrate binding component [K15551]
- LRHM_0174: taurine ABC transporter permease component [K15552]
- LRHM_0172: taurine ABC transporter ATP-binding component [K10831; EC 7.6.2.7]
- LRHM_2346: nitrate/sulfonate/bicarbonate ABC transporter substrate binding component [K15553]
- LRHM_2350: nitrate/sulfonate/bicarbonate ABC transporter permease component [K15554]
- LRHM_2349: nitrate/sulfonate/bicarbonate ABC transporter ATP-binding component [K15555; EC 7.6.2.14]
- LRHM_0929: spermidine/putrescine ABC transporter substrate binding component [K11069]
- LRHM_0928: spermidine/putrescine ABC transporter permease [K11070]
- LRHM_0927: spermidine/putrescine ABC transporter permease [K11071]
- LRHM_0926: spermidine/putrescine ABC transporter ATP-binding component [K11072; EC 7.6.2.11]
- LRHM_2063: glycine/betaine/carnitine ABC transporter substrate binding component [K02002]
- LRHM_2064: glycine/betaine/carnitine ABC transporter permease component [K02001]
- LRHM_2065: glycine/betaine/carnitine ABC transporter ATP-binding component [K02000; EC 7.6.2.9]
- LRHM_0076: glycine betaine/carnitine/choline ABC transporter substrate binding component [K05845]
- LRHM_2513: glycine/betaine ABC transporter permease and substrate binding components [K05845]
- LRHM_0075: glycine betaine/carnitine/choline ABC transporter ATP-binding component [K05846]
- LRHM_0077: glycine betaine/carnitine/choline ABC transporter permease component [K05846]
- LRHM_0078: glycine betaine/carnitine/choline ABC transporter ATP-binding component [K05847; EC 7.6.2.9]
- LRHM_2512: glycine/betaine ABC transporter ATP-binding component [K05847; EC 7.6.2.9]
- LRHM_0911: ABC transporter ATP-binding protein [K10112; EC 7.5.2.-]
- LRHM_2662: glycerol-3-phosphate ABC transporter substrate binding component [K05813]
- LRHM_2664: glycerol-3-phosphate ABC transporter permease [K05814]
- LRHM_2663: glycerol-3-phosphate ABC transporter permease [K05815]
- LRHM_2665: glycerol-3-phosphate ABC transporter ATP-binding component [K05816; EC 7.6.2.10]
- LRHM_0863: phosphate ABC transporter substrate-binding protein [K02040]
- LRHM_1240: phosphate ABC transporter substrate-binding protein [K02040]
- LRHM_0864: phosphate ABC transporter permease [K02037]
- LRHM_0865: phosphate ABC transporter permease [K02038]
- LRHM_0866: phosphate ABC transporter ATP-binding protein [K02036; EC 7.3.2.1]
- LRHM_0867: phosphate ABC transporter ATP-binding protein [K02036; EC 7.3.2.1]
- LRHM_2752: amino acid ABC transporter permease component [K10036]
- LRHM_2753: amino acid ABC transporter permease component [K10036]
- LRHM_2751: amino acid ABC transporter ATP-binding protein [K10038; EC 7.4.2.1]
- LRHM_1931: amino acid ABC transporter substrate-binding protein [K10039]
- LRHM_1929: amino acid ABC transporter permease component [K10040]
- LRHM_1930: amino acid ABC transporter permease component [K10040]
- LRHM_1932: amino acid ABC transporter ATP-binding protein [K10041; EC 7.4.2.1]
- LRHM_0551: ABC transporter substrate binding component [K02424]
- LRHM_0552: ABC transporter permease [K10009]
- LRHM_0463: amino acid ABC transporter substrate-binding protein [K16957]
- LRHM_0465: amino acid ABC transporter permease component [K16958]
- LRHM_0464: amino acid ABC transporter permease component [K16959]
- LRHM_0462: amino acid ABC transporter ATP-binding protein [K16960; EC 7.4.2.1]
- LRHM_1300: amino acid ABC transporter permease and substrate binding components [K17077]
- LRHM_2709: amino acid ABC transporter permease component [K17077]
- LRHM_1301: amino acid ABC transporter ATP-binding protein [K23060; EC 7.4.2.1]
- LRHM_2740: amino acid ABC transporter permease component [K17073]
- LRHM_2741: amino acid ABC transporter ATP-binding protein [K17076]
- LRHM_0300: branched-chain amino acid ABC transporter substrate binding component [K01999]
- LRHM_0301: branched-chain amino acid ABC transporter permease component [K01997]
- LRHM_0302: branched-chain amino acid ABC transporter permease component [K01998]
- LRHM_0303: branched-chain amino acid ABC transporter ATP-binding component [K01995]
- LRHM_0304: branched-chain amino acid ABC transporter ATP-binding component [K01996]
- LRHM_0483: metal ion ABC transporter substrate binding component [K02073]
- LRHM_1142: metal ion ABC transporter substrate binding component [K02073]
- LRHM_1143: metal ion ABC transporter substrate binding component [K02073]
- LRHM_2818: ABC transporter substrate binding component [K02073]
- LRHM_1145: metal ion ABC transporter permease [K02072]
- LRHM_1144: metal ion ABC transporter ATP-binding protein [K02071]
- LRHM_0201: oligopeptide ABC transporter substrate-binding protein [K15580]
- LRHM_0346: oligopeptide ABC transporter substrate-binding protein [K15580]
- LRHM_1170: oligopeptide ABC transporter substrate-binding protein [K15580]
- LRHM_1868: oligopeptide ABC transporter substrate-binding protein [K15580]
- LRHM_1987: oligopeptide ABC transporter substrate-binding protein [K15580]
- LRHM_2695: oligopeptide ABC transporter substrate-binding protein [K15580]
- LRHM_1867: oligopeptide ABC transporter permease [K15581]
- LRHM_1986: oligopeptide ABC transporter permease [K15581]
- LRHM_1866: oligopeptide ABC transporter permease [K15582]
- LRHM_1985: oligopeptide ABC transporter permease [K15582]
- LRHM_1864: oligopeptide ABC transporter ATP-binding protein [K15583]
- LRHM_1984: oligopeptide ABC transporter ATP-binding protein [K15583]
- LRHM_1863: oligopeptide ABC transporter ATP-binding protein [K10823]
- LRHM_1983: oligopeptide ABC transporter ATP-binding protein [K10823]
- LRHM_2330: manganese ABC transporter substrate binding component [K19975]
- LRHM_2331: manganese ABC transporter permease component [K19976]
- LRHM_2332: manganese ABC transporter ATP-binding component [K19973; EC 7.2.2.5]
- LRHM_2137: conserved hypothetical protein [K03523]
- LRHM_0353: cobalt ABC transporter permease [K16785]
- LRHM_0417: ABC transporter permease [K16785]
- LRHM_2365: cobalt ABC transporter permease [K16785]
- LRHM_2367: cobalt ABC transporter ATP-binding component [K16786; EC 7.-.-.-]
- LRHM_2366: cobalt ABC transporter ATP-binding component [K16787; EC 7.-.-.-]
- LRHM_0600: multidrug ABC transporter permease [K11051]
- LRHM_0601: multidrug ABC transporter ATP-binding component [K11050]
- LRHM_2518: putative multidrug ABC transporter permease [K09694]
- LRHM_2519: putative multidrug ABC transporter ATP-binding component [K09695]
- LRHM_1731: antimicrobial peptide ABC transporter permease component [K11632]
- LRHM_1732: antimicrobial peptide ABC transporter ATP-binding component [K11631]
- LRHM_1370: antimicrobial peptide ABC transporter permease component [K19084]
- LRHM_1371: antimicrobial peptide ABC transporter ATP-binding component [K19083]
- LRHM_0858: cell-division associated ABC transporter permease component [K09811]
- LRHM_0857: cell-division associated ABC transporter ATP-binding component [K09812]
- LRHM_2156: conserved hypothetical protein [K16919]
- LRHM_2157: putative multidrug ABC transporter ATP-binding component [K16921]
- LRHM_1447: putative ABC transporter ATP-binding and permease components [K18889]
- LRHM_1571: multidrug ABC transporter ATP-binding and permease components [K18889]
- LRHM_1448: putative multidrug ABC transporter ATP-binding and permease components [K18890]
- LRHM_1570: multidrug ABC transporter ATP-binding and permease components [K18890]
- LRHM_0577: putative multidrug ABC transporter ATP-binding and permease components [K18891]
- LRHM_0578: putative multidrug ABC transporter ATP-binding and permease components [K18892]
- LRHM_1110: multidrug ABC transporter ATP-binding and permease components [K18887]
- LRHM_1111: multidrug ABC transporter ATP-binding and permease components [K18888]
- LRHM_2295: bacteriocin ABC transporter ATP-binding and permease components [K20344]
- LRHM_2120: cytochrome [K16012]
- ABC: transporter ATP-binding and permease components [K16012, K16013]
- LRHM_2121: cytochrome [K16013]
- LRHM_0590: putative ABC transporter ATP-binding protein [K19350]

The pathway described above: ABC transporters - Lacticaseibacillus rhamnosus GG
KEGG pathway lrg02010
Class: Environmental Information Processing > Membrane transport
